Responses to stimuli: abiotic stimuli and stresses

Organism: Aegilops umbellulata
Source: Plant Reactome R-AUM-8932729; GO: response to stimulus (GO:0050896)

Inferred computationally, by protein orthology, from the curated rice pathway; names of forms and residue numbers follow that pathway's proteins.

Contains the pathways:
- Response to cold temperature
- Response to phosphate deficiency
- Response to submergence
- Response to Drought
- Flowering under drought stress
- Response to heavy metals
- Response to salinity
- Gravitropism under normal or artificial gravity environments

Participating genes (sub-pathways included) (242): AeUmb.TA1851.r1.1UG0005270, AeUmb.TA1851.r1.1UG0007560, AeUmb.TA1851.r1.1UG0007570, AeUmb.TA1851.r1.1UG0008480, AeUmb.TA1851.r1.1UG0009810, AeUmb.TA1851.r1.1UG0010540, AeUmb.TA1851.r1.1UG0013580, AeUmb.TA1851.r1.1UG0014040, AeUmb.TA1851.r1.1UG0016580, AeUmb.TA1851.r1.1UG0017450, AeUmb.TA1851.r1.1UG0022460, AeUmb.TA1851.r1.1UG0023620, AeUmb.TA1851.r1.1UG0024060, AeUmb.TA1851.r1.1UG0025550, AeUmb.TA1851.r1.1UG0026810, AeUmb.TA1851.r1.1UG0029290, AeUmb.TA1851.r1.1UG0029750, AeUmb.TA1851.r1.1UG0029900, AeUmb.TA1851.r1.1UG0030440, AeUmb.TA1851.r1.1UG0030660, AeUmb.TA1851.r1.1UG0030910, AeUmb.TA1851.r1.1UG0032610, AeUmb.TA1851.r1.1UG0034010, AeUmb.TA1851.r1.1UG0034930, AeUmb.TA1851.r1.2UG0008770, AeUmb.TA1851.r1.2UG0012040, AeUmb.TA1851.r1.2UG0013530, AeUmb.TA1851.r1.2UG0015140, AeUmb.TA1851.r1.2UG0017360, AeUmb.TA1851.r1.2UG0017930, AeUmb.TA1851.r1.2UG0018710, AeUmb.TA1851.r1.2UG0023180, AeUmb.TA1851.r1.2UG0025690, AeUmb.TA1851.r1.2UG0027120, AeUmb.TA1851.r1.2UG0027130, AeUmb.TA1851.r1.2UG0027260, AeUmb.TA1851.r1.2UG0028200, AeUmb.TA1851.r1.2UG0031350, AeUmb.TA1851.r1.2UG0031920, AeUmb.TA1851.r1.2UG0032060, AeUmb.TA1851.r1.2UG0032400, AeUmb.TA1851.r1.2UG0034830, AeUmb.TA1851.r1.2UG0039410, AeUmb.TA1851.r1.2UG0041630, AeUmb.TA1851.r1.2UG0042930, AeUmb.TA1851.r1.2UG0045860, AeUmb.TA1851.r1.2UG0046540, AeUmb.TA1851.r1.2UG0047390, AeUmb.TA1851.r1.2UG0048580, AeUmb.TA1851.r1.2UG0051830, AeUmb.TA1851.r1.2UG0052150, AeUmb.TA1851.r1.3UG0000110, AeUmb.TA1851.r1.3UG0000910, AeUmb.TA1851.r1.3UG0006380, AeUmb.TA1851.r1.3UG0006840, AeUmb.TA1851.r1.3UG0014960, AeUmb.TA1851.r1.3UG0017570, AeUmb.TA1851.r1.3UG0018240, AeUmb.TA1851.r1.3UG0019240, AeUmb.TA1851.r1.3UG0023000, AeUmb.TA1851.r1.3UG0023720, AeUmb.TA1851.r1.3UG0024030, AeUmb.TA1851.r1.3UG0024410, AeUmb.TA1851.r1.3UG0025000, AeUmb.TA1851.r1.3UG0025020, AeUmb.TA1851.r1.3UG0025030, AeUmb.TA1851.r1.3UG0025060, AeUmb.TA1851.r1.3UG0025520, AeUmb.TA1851.r1.3UG0026220, AeUmb.TA1851.r1.3UG0026430, AeUmb.TA1851.r1.3UG0026460, AeUmb.TA1851.r1.3UG0026500, AeUmb.TA1851.r1.3UG0027150, AeUmb.TA1851.r1.3UG0027280, AeUmb.TA1851.r1.3UG0029890, AeUmb.TA1851.r1.3UG0033390, AeUmb.TA1851.r1.3UG0035900, AeUmb.TA1851.r1.3UG0042960, AeUmb.TA1851.r1.3UG0043600, AeUmb.TA1851.r1.3UG0043640, AeUmb.TA1851.r1.4UG0000770, AeUmb.TA1851.r1.4UG0004040, AeUmb.TA1851.r1.4UG0004050, AeUmb.TA1851.r1.4UG0008570, AeUmb.TA1851.r1.4UG0011080, AeUmb.TA1851.r1.4UG0011130, AeUmb.TA1851.r1.4UG0012450, AeUmb.TA1851.r1.4UG0013890, AeUmb.TA1851.r1.4UG0014440, AeUmb.TA1851.r1.4UG0014570, AeUmb.TA1851.r1.4UG0014760, AeUmb.TA1851.r1.4UG0015600, AeUmb.TA1851.r1.4UG0015990, AeUmb.TA1851.r1.4UG0016030, AeUmb.TA1851.r1.4UG0016580, AeUmb.TA1851.r1.4UG0017990, AeUmb.TA1851.r1.4UG0018150, AeUmb.TA1851.r1.4UG0019260, AeUmb.TA1851.r1.4UG0019270, AeUmb.TA1851.r1.4UG0019280, AeUmb.TA1851.r1.4UG0019610, AeUmb.TA1851.r1.4UG0023310, AeUmb.TA1851.r1.4UG0023380, AeUmb.TA1851.r1.4UG0023890, AeUmb.TA1851.r1.4UG0025800, AeUmb.TA1851.r1.4UG0027270, AeUmb.TA1851.r1.4UG0029180, AeUmb.TA1851.r1.4UG0029220, AeUmb.TA1851.r1.4UG0029450, AeUmb.TA1851.r1.4UG0029750, AeUmb.TA1851.r1.4UG0030010, AeUmb.TA1851.r1.4UG0031380, AeUmb.TA1851.r1.4UG0031390, AeUmb.TA1851.r1.4UG0032670, AeUmb.TA1851.r1.4UG0033730, AeUmb.TA1851.r1.4UG0037220, AeUmb.TA1851.r1.4UG0037560, AeUmb.TA1851.r1.4UG0038430, AeUmb.TA1851.r1.4UG0038530, AeUmb.TA1851.r1.4UG0038540, AeUmb.TA1851.r1.4UG0039030, AeUmb.TA1851.r1.4UG0040950, AeUmb.TA1851.r1.4UG0041380, AeUmb.TA1851.r1.4UG0042280, AeUmb.TA1851.r1.4UG0043510, AeUmb.TA1851.r1.4UG0043520, AeUmb.TA1851.r1.4UG0044710, AeUmb.TA1851.r1.4UG0044780, AeUmb.TA1851.r1.5UG0000430, AeUmb.TA1851.r1.5UG0000450, AeUmb.TA1851.r1.5UG0002900, AeUmb.TA1851.r1.5UG0003560, AeUmb.TA1851.r1.5UG0007760, AeUmb.TA1851.r1.5UG0007830, AeUmb.TA1851.r1.5UG0010230, AeUmb.TA1851.r1.5UG0010800, AeUmb.TA1851.r1.5UG0010810, AeUmb.TA1851.r1.5UG0010920, AeUmb.TA1851.r1.5UG0013800, AeUmb.TA1851.r1.5UG0014350, AeUmb.TA1851.r1.5UG0015180, AeUmb.TA1851.r1.5UG0016380, AeUmb.TA1851.r1.5UG0018640, AeUmb.TA1851.r1.5UG0019290, AeUmb.TA1851.r1.5UG0019470, AeUmb.TA1851.r1.5UG0019480, AeUmb.TA1851.r1.5UG0022310, AeUmb.TA1851.r1.5UG0025680, AeUmb.TA1851.r1.5UG0029250, AeUmb.TA1851.r1.5UG0031550, AeUmb.TA1851.r1.5UG0031660, AeUmb.TA1851.r1.5UG0031720, AeUmb.TA1851.r1.5UG0031750, AeUmb.TA1851.r1.5UG0031820, AeUmb.TA1851.r1.5UG0032130, AeUmb.TA1851.r1.5UG0033590, AeUmb.TA1851.r1.5UG0033620, AeUmb.TA1851.r1.5UG0034520, AeUmb.TA1851.r1.5UG0039320, AeUmb.TA1851.r1.5UG0040140, AeUmb.TA1851.r1.5UG0046930, AeUmb.TA1851.r1.5UG0050090, AeUmb.TA1851.r1.5UG0050520, AeUmb.TA1851.r1.5UG0050530, AeUmb.TA1851.r1.5UG0050550, AeUmb.TA1851.r1.5UG0050990, AeUmb.TA1851.r1.5UG0051630, AeUmb.TA1851.r1.5UG0052370, AeUmb.TA1851.r1.5UG0052620, AeUmb.TA1851.r1.5UG0053340, AeUmb.TA1851.r1.6UG0001820, AeUmb.TA1851.r1.6UG0004040, AeUmb.TA1851.r1.6UG0004530, AeUmb.TA1851.r1.6UG0009110, AeUmb.TA1851.r1.6UG0010210, AeUmb.TA1851.r1.6UG0011070, AeUmb.TA1851.r1.6UG0012090, AeUmb.TA1851.r1.6UG0012550, AeUmb.TA1851.r1.6UG0013980, AeUmb.TA1851.r1.6UG0016810, AeUmb.TA1851.r1.6UG0017000, AeUmb.TA1851.r1.6UG0028940, AeUmb.TA1851.r1.6UG0029540, AeUmb.TA1851.r1.6UG0034890, AeUmb.TA1851.r1.6UG0035440, AeUmb.TA1851.r1.6UG0035450, AeUmb.TA1851.r1.6UG0036110, AeUmb.TA1851.r1.6UG0036380, AeUmb.TA1851.r1.6UG0041680, AeUmb.TA1851.r1.6UG0042210, AeUmb.TA1851.r1.6UG0042690, AeUmb.TA1851.r1.6UG0042700, AeUmb.TA1851.r1.6UG0042720, AeUmb.TA1851.r1.6UG0044390, AeUmb.TA1851.r1.6UG0046880, AeUmb.TA1851.r1.6UG0047740, AeUmb.TA1851.r1.6UG0048210, AeUmb.TA1851.r1.6UG0048500, AeUmb.TA1851.r1.6UG0050210, AeUmb.TA1851.r1.6UG0050370, AeUmb.TA1851.r1.7UG0001130, AeUmb.TA1851.r1.7UG0002100, AeUmb.TA1851.r1.7UG0004900, AeUmb.TA1851.r1.7UG0005500, AeUmb.TA1851.r1.7UG0007840, AeUmb.TA1851.r1.7UG0008650, AeUmb.TA1851.r1.7UG0008700, AeUmb.TA1851.r1.7UG0009010, AeUmb.TA1851.r1.7UG0009090, AeUmb.TA1851.r1.7UG0013150, AeUmb.TA1851.r1.7UG0014310, AeUmb.TA1851.r1.7UG0014910, AeUmb.TA1851.r1.7UG0015170, AeUmb.TA1851.r1.7UG0015250, AeUmb.TA1851.r1.7UG0021560, AeUmb.TA1851.r1.7UG0021930, AeUmb.TA1851.r1.7UG0022680, AeUmb.TA1851.r1.7UG0025100, AeUmb.TA1851.r1.7UG0026490, AeUmb.TA1851.r1.7UG0027650, AeUmb.TA1851.r1.7UG0028790, AeUmb.TA1851.r1.7UG0029050, AeUmb.TA1851.r1.7UG0029180, AeUmb.TA1851.r1.7UG0030740, AeUmb.TA1851.r1.7UG0034400, AeUmb.TA1851.r1.7UG0034870, AeUmb.TA1851.r1.7UG0035590, AeUmb.TA1851.r1.7UG0036030, AeUmb.TA1851.r1.7UG0036430, AeUmb.TA1851.r1.7UG0036900, AeUmb.TA1851.r1.7UG0038260, AeUmb.TA1851.r1.7UG0038410, AeUmb.TA1851.r1.7UG0039830, AeUmb.TA1851.r1.7UG0040540, AeUmb.TA1851.r1.7UG0041650, AeUmb.TA1851.r1.7UG0041660, AeUmb.TA1851.r1.7UG0042610, AeUmb.TA1851.r1.7UG0046510, AeUmb.TA1851.r1.7UG0049340, AeUmb.TA1851.r1.7UG0050930, AeUmb.TA1851.r1.7UG0050960, AeUmb.TA1851.r1.7UG0052830
Oryza sativa Japonica Group genes: CPK13, CPK5, RBOHE, RBOHF